(R)-pantothenate biosynthesis in Porphyromonas somerae

Class: Cofactor biosynthesis. Proteins placed by automatic annotation (unreviewed entries).

Sub-pathway: (R)-pantoate from 3-methyl-2-oxobutanoate
Step 1 of 2: 3-methyl-2-oxobutanoate hydroxymethyltransferase (EC 2.1.2.11). Genes: panB (HMPREF3185_02113, A0A134B069)
  (6R)-5,10-methylene-5,6,7,8-tetrahydrofolate + 3-methyl-2-oxobutanoate + H2O = 2-dehydropantoate + (6S)-5,6,7,8-tetrahydrofolate [RHEA:11824]
Step 2 of 2: 2-dehydropantoate 2-reductase (EC 1.1.1.169). Genes: HMPREF3185_00053 (A0A134BG47)
  (R)-pantoate + NADP(+) = 2-dehydropantoate + NADPH + H(+) [RHEA:16233]

Sub-pathway: beta-alanine from L-aspartate
Step 1 of 1: aspartate 1-decarboxylase (EC 4.1.1.11). Genes: panD (HMPREF3185_01676, A0A134B3F9)
  L-aspartate + H(+) = beta-alanine + CO2 [RHEA:19497]

Sub-pathway: (R)-pantothenate from (R)-pantoate and beta-alanine
Step 1 of 1: pantoate--beta-alanine ligase (AMP-forming) (EC 6.3.2.1). Genes: panC (HMPREF3185_00609, A0A134BB09)
  (R)-pantoate + beta-alanine + ATP = (R)-pantothenate + AMP + diphosphate + H(+) [RHEA:10912]
